Sec pathway in Rhodobaca barguzinensis alga05

Genome GCF_001870665.2 (Alphaproteobacteria); 8 of 9 orthologous groups present.

- SecA, Preprotein translocase subunit SecA (COG0653): BG454_RS16235 (WP_071481620.1, 896 aa)
- SecB, Preprotein translocase subunit SecB (COG1952): BG454_RS01645 (WP_071479968.1, 174 aa)
- SecE, Preprotein translocase subunit SecE (COG0690): BG454_RS09905 (WP_071480614.1, 65 aa)
- SecG, Protein translocase subunit SecG (COG1314): BG454_RS06180 (WP_071479043.1, 120 aa)
- SecY, Preprotein translocase subunit SecY (COG0201): BG454_RS04555 (WP_071479258.1, 457 aa)
- Srp, Signal recognition particle GTPase Srp/Ffh (COG0541): BG454_RS07880 (WP_071480305.1, 495 aa)
- FtsY, Signal recognition particle GTPase FtsY (COG0552): BG454_RS14315 (WP_071481319.1, 362 aa)
- YidC, Membrane protein insertase Oxa1/YidC/SpoIIIJ (COG0706): BG454_RS04630 (WP_071479270.1, 590 aa)
Not found in this genome: Oxa1 (COG1422)
